A KEGG organism pathway
Organism: Vanderwaltozyma polyspora (Eukaryotes > Fungi > Ascomycetes > Saccharomycetes)
Derived from the reference map by orthology, which does not show that the pathway is active here.

## Reactions
* D-Glucuronate <=> L-Gulonate. L-Gulonate + NADP+ <=> D-Glucuronate + NADPH + H+ (R01481, EC 1.1.1.2). Catalysed by alcohol dehydrogenase (NADP+): Kpol_1057p24, Kpol_257p4, Kpol_526p18, Kpol_529p30.
* D-Glucuronolactone <=> D-Glucarate. D-Glucuronolactone + NAD+ + 2 H2O <=> D-Glucarate + NADH + H+ (R02957, EC 1.2.1.3). Catalysed by aldehyde dehydrogenase (NAD+): Kpol_297p11, Kpol_534p18, Kpol_538p48.
* 2,5-Dioxopentanoate <=> 2-Oxoglutarate. 2,5-Dioxopentanoate + NADP+ + H2O <=> 2-Oxoglutarate + NADPH + H+ (R00264, EC 1.2.1.3). Catalysed by aldehyde dehydrogenase (NAD+): Kpol_297p11, Kpol_534p18, Kpol_538p48.
* D-Arabinose <=> D-Arabinono-1,4-lactone. D-Arabinose + NAD+ <=> D-Arabinono-1,4-lactone + NADH + H+ (R01574, EC 1.1.1.116). Catalysed by D-arabinose 1-dehydrogenase: Kpol_1013p23.
* D-Arabinono-1,4-lactone => Dehydro-D-arabinono-1,4-lactone. D-Arabinono-1,4-lactone + Oxygen <=> Dehydro-D-arabinono-1,4-lactone + Hydrogen peroxide (R02715, EC 1.1.3.37). Catalysed by D-arabinono-1,4-lactone oxidase: Kpol_309p4.

Name of this pathway: Ascorbate and aldarate metabolism - Vanderwaltozyma polyspora
KEGG pathway vpo00053
Class: Metabolism > Carbohydrate metabolism
